Organism: Solanum lycopersicum
Source: MapMan bin assignment (MapMan store resource 539)

Genes assigned to this bin (1):
- Solyc04g079790

MapMan bin: Protein biosynthesis > organelle machinery > plastidial ribosome biogenesis > small ribosomal subunit proteome > component uS9c
Identifier: 17.6.2.3.9
Parent bin: Protein biosynthesis > organelle machinery > plastidial ribosome biogenesis > small ribosomal subunit proteome
